# Apoptosis - fly - Etheostoma cragini (Arkansas darter)
KEGG pathway ecra04214
Organism: Etheostoma cragini (Arkansas darter) (Eukaryotes > Animals > Fishes > other Teleostei)
Genes are placed on KEGG's reference pathway by orthology. The organism may not use every step.
Class: Cellular Processes > Cell growth and death

## Interactions and regulation (reference wiring, genes placed by orthology)
* elf2a group (elf2a, elf1, 117954507 [ELF1_2_4], 117954863 [ELF1_2_4]) induces expression of casp7/117959744 [CASP7].
* prdx4 inhibits xiap.
* xiap inhibits casp7/117959744 [CASP7] and traf4a.
* casp7/117959744 [CASP7] inhibits btf3l4 group (btf3l4, btf3, 117945515 [EGD1], 117954364 [EGD1]), lmnl3/lmnb2/lmnb1, eif5 and parp1.
* traf4a activates map3k5/si:ch211-1i11.3.
* map3k5/si:ch211-1i11.3 indirectly activates mapk8b group (mapk8b, mapk9, mapk10, mapk8a).
* mapk8b group activates jun/june/117953876 [JUN] by phosphorylation.
* jun/june/117953876 [JUN] induces expression of dusp10.
* dusp10 inhibits mapk8b group.
* eif2ak3 activates atf4a.
* atf4a inhibits and represses expression of xiap.
* 117936052 [HTRA2] inhibits xiap.
* casp10/casp8/117954806 [CASP8] activates casp7/117959744 [CASP7].
* egfra activates kras/zgc:55558.
* kras/zgc:55558 activates braf.
* braf activates mapk1/mapk3.
* The complex of stk3 + sav1 + lats2/lats1 inhibits and represses expression of xiap.
* atm activates tp63.
* atr activates tp63.
* traf6 activates the complex of tab2 + map3k7/117935477 [MAP3K7].
* map3k7/117935477 [MAP3K7] activates map2k7 by phosphorylation.
* map2k7 activates mapk8b group by phosphorylation.

## Genes
* 117945515: nascent polypeptide-associated complex subunit beta [K01527]
* btf3l4 (117950929): nascent polypeptide-associated complex subunit beta [K01527]
* 117954364: nascent polypeptide-associated complex subunit beta [K01527]
* btf3 (117958892): nascent polypeptide-associated complex subunit beta [K01527]
* apaf1 (117938437): apoptotic protease-activating factor 1 isoform X1 [K02084]
* boka (117950283): Bcl-2-related ovarian killer protein [K02561]
* bokb (117953851): Bcl-2-related ovarian killer protein [K02561]
* traf6 (117948342): TNF receptor-associated factor 6 isoform X1 [K03175; EC 2.3.2.27]
* eif5 (117936398): translation initiation factor 5 [K03262]
* prdx4 (117955685): peroxiredoxin-4 [K03386; EC 1.11.1.24]
* egfra (117954310): epidermal growth factor receptor [K04361; EC 2.7.10.1]
* braf (117938524): serine/threonine-protein kinase B-raf isoform X1 [K04365; EC 2.7.11.1]
* mapk1 (117944578): mitogen-activated protein kinase 1 [K04371; EC 2.7.11.24]
* mapk3 (117957522): mitogen-activated protein kinase 3 [K04371; EC 2.7.11.24]
* atf4a (117952445): cyclic AMP-dependent transcription factor ATF-4 isoform X1 [K04374]
* casp7 (117936824): caspase-7 isoform X1 [K04397; EC 3.4.22.60]
* 117959744: uncharacterized protein LOC117959744 [K04397; EC 3.4.22.60]
* casp10 (117953418): caspase-8 isoform X1 [K04398; EC 3.4.22.61]
* casp8 (117954805): caspase-8 [K04398; EC 3.4.22.61]
* 117954806: caspase-8-like [K04398; EC 3.4.22.61]
* tab2 (117961933): TGF-beta-activated kinase 1 and MAP3K7-binding protein 2 isoform X1 [K04404]
* stk3 (117956560): serine/threonine-protein kinase 3 [K04412]
* si:ch211-1i11.3 (117946066): mitogen-activated protein kinase kinase kinase 5 [K04426; EC 2.7.11.25]
* map3k5 (117961775): mitogen-activated protein kinase kinase kinase 5 isoform X1 [K04426; EC 2.7.11.25]
* 117935477: mitogen-activated protein kinase kinase kinase 7-like [K04427; EC 2.7.11.25]
* map3k7 (117961374): mitogen-activated protein kinase kinase kinase 7 isoform X1 [K04427; EC 2.7.11.25]
* map2k7 (117957114): dual specificity mitogen-activated protein kinase kinase 7 isoform X1 [K04431; EC 2.7.12.2]
* mapk8b (117936667): mitogen-activated protein kinase 8 isoform X1 [K04440; EC 2.7.11.24]
* mapk9 (117952085): mitogen-activated protein kinase 9 [K04440; EC 2.7.11.24]
* mapk10 (117959822): mitogen-activated protein kinase 10 isoform X1 [K04440; EC 2.7.11.24]
* mapk8a (117960867): mitogen-activated protein kinase 8 isoform X1 [K04440; EC 2.7.11.24]
* jun (117949980): transcription factor AP-1 [K04448]
* 117953876: transcription factor AP-1-like [K04448]
* june (117959572): junE proto-oncogene, AP-1 transcription factor subunit [K04448]
* xiap (117952036): E3 ubiquitin-protein ligase XIAP [K04725; EC 2.3.2.27]
* aifm1 (117955154): apoptosis-inducing factor 1 [K04727; EC 1.-.-.-]
* atm (117942607): serine-protein kinase ATM [K04728; EC 2.7.11.1]
* tspo (117943893): translocator protein [K05770]
* mfn2 (117948142): mitofusin 2 [K06030; EC 3.6.5.-]
* atr (117935592): serine/threonine-protein kinase ATR [K06640; EC 2.7.11.1]
* lmnl3 (117942388): lamin B [K07611]
* lmnb2 (117949970): lamin B [K07611]
* lmnb1 (117959690): lamin B [K07611]
* kras (117948705): GTPase KRas isoform X1 [K07827]
* zgc:55558 (117958506): GTPase HRas [K07827]
* 117958752: mitochondrial Rho GTPase 1 [K07870; EC 3.6.5.-]
* rhot1b (117960091): mitochondrial Rho GTPase 1 [K07870; EC 3.6.5.-]
* 117936052: serine protease HTRA2, mitochondrial-like isoform X1 [K08669; EC 3.4.21.108]
* 117953301: cytochrome c-like [K08738]
* 117960327: cytochrome c [K08738]
* lats2 (117952655): serine/threonine-protein kinase LATS2 [K08791; EC 2.7.11.1]
* lats1 (117961872): serine/threonine-protein kinase LATS1 isoform X1 [K08791; EC 2.7.11.1]
* eif2ak3 (117936371): eukaryotic translation initiation factor 2-alpha kinase 3 [K08860; EC 2.7.11.1]
* elf2a (117951220): ETS-related transcription factor Elf-2a isoform X1 [K09428]
* elf1 (117951992): ETS-related transcription factor Elf-1 isoform X1 [K09428]
* 117954507: ETS-related transcription factor Elf-1-like isoform X1 [K09428]
* 117954863: ETS-related transcription factor Elf-2-like isoform X1 [K09428]
* traf4a (117942064): TNF receptor-associated factor 4 [K09848]
* tp63 (117949862): tumor protein 63 isoform X1 [K10149]
* birc6 (117960771): baculoviral IAP repeat-containing protein 6 isoform X1 [K10586; EC 2.3.2.23]
* sav1 (117935422): scaffold protein salvador [K16686]
* 117938775: dynamin-1-like protein isoform X1 [K17065; EC 3.6.5.5]
* si:dkey-32e23.4 (117944242): dynamin-1-like protein isoform X1 [K17065; EC 3.6.5.5]
* dnm1l (117949419): dynamin-1-like protein isoform X1 [K17065; EC 3.6.5.5]
* dusp10 (117961908): dual specificity protein phosphatase 10 isoform X1 [K20216; EC 3.1.3.16, 3.1.3.48]
* parp1 (117961467): poly [ADP-ribose] polymerase 1 [K24070; EC 2.4.2.30]
